A KEGG organism pathway
Organism: Paenibacillus sophorae (Prokaryotes > Bacteria > Bacilli > Paenibacillus)
The steps and any description are KEGG's general ones. This genome's genes are matched to them by orthology.

## Reaction sequence 1
1. Acetyl-CoA + Oxaloacetate <=> Citrate. Citrate + CoA <=> Acetyl-CoA + H2O + Oxaloacetate (R00351, EC 2.3.3.1, 2.3.3.5). Catalysed by citrate synthase: citZ (KP014_12330).
2. Citrate <=> Isocitrate. Citrate <=> cis-Aconitate + H2O (R01325, EC 4.2.1.3). Catalysed by aconitate hydratase: acnA (KP014_06450). Then: Isocitrate <=> cis-Aconitate + H2O (R01900, EC 4.2.1.3). Catalysed by aconitate hydratase: acnA. Alternatively: Citrate <=> Isocitrate (R01324, EC 4.2.1.3). Catalysed by aconitate hydratase: acnA.
3. Isocitrate => 2-Oxoglutarate. Isocitrate + NADP+ <=> Oxalosuccinate + NADPH + H+ (R01899, EC 1.1.1.42). Catalysed by isocitrate dehydrogenase: icd (KP014_12335). Then: Oxalosuccinate <=> 2-Oxoglutarate + CO2 (R00268, EC 1.1.1.42). Catalysed by isocitrate dehydrogenase: icd. Alternatively: Isocitrate + NADP+ <=> 2-Oxoglutarate + CO2 + NADPH + H+ (R00267, EC 1.1.1.42). Catalysed by isocitrate dehydrogenase: icd.
4. 2-Oxoglutarate + Enzyme N6-(lipoyl)lysine => [Dihydrolipoyllysine-residue succinyltransferase] S-succinyldihydrolipoyllysine. 2-Oxoglutarate + Thiamin diphosphate <=> 3-Carboxy-1-hydroxypropyl-ThPP + CO2 (R00621, EC 1.2.4.2). Catalysed by 2-oxoglutarate dehydrogenase E1 component: KP014_04980. Then: 3-Carboxy-1-hydroxypropyl-ThPP + Enzyme N6-(lipoyl)lysine <=> [Dihydrolipoyllysine-residue succinyltransferase] S-succinyldihydrolipoyllysine + Thiamin diphosphate (R03316, EC 1.2.4.2). Catalysed by 2-oxoglutarate dehydrogenase E1 component: KP014_04980. Alternatively: 2-Oxoglutarate + Enzyme N6-(lipoyl)lysine <=> [Dihydrolipoyllysine-residue succinyltransferase] S-succinyldihydrolipoyllysine + CO2 (R01700, EC 1.2.4.2). Catalysed by 2-oxoglutarate dehydrogenase E1 component: KP014_04980.
5. [Dihydrolipoyllysine-residue succinyltransferase] S-succinyldihydrolipoyllysine <=> Succinyl-CoA + Enzyme N6-(dihydrolipoyl)lysine. Succinyl-CoA + Enzyme N6-(dihydrolipoyl)lysine <=> CoA + [Dihydrolipoyllysine-residue succinyltransferase] S-succinyldihydrolipoyllysine (R02570, EC 2.3.1.61). Catalysed by 2-oxoglutarate dehydrogenase E2 component (dihydrolipoamide succinyltransferase): odhB (KP014_04975).
6. Enzyme N6-(dihydrolipoyl)lysine <=> Enzyme N6-(lipoyl)lysine. Enzyme N6-(dihydrolipoyl)lysine + NAD+ <=> Enzyme N6-(lipoyl)lysine + NADH + H+ (R07618, EC 1.8.1.4). Catalysed by dihydrolipoyl dehydrogenase: lpdA (KP014_22835), lpdA (KP014_26425), lpdA (KP014_18995).
7. Succinyl-CoA <=> Succinate. ATP + Succinate + CoA <=> ADP + Orthophosphate + Succinyl-CoA (R00405, EC 6.2.1.5). Catalysed by succinyl-CoA synthetase alpha subunit: sucD (KP014_19925); succinyl-CoA synthetase beta subunit: sucC (KP014_19930).
8. Succinate <=> Fumarate. Quinone + Succinate <=> Hydroquinone + Fumarate (R02164, EC 1.3.5.1). Catalysed by succinate dehydrogenase flavoprotein subunit: sdhA (KP014_25970); succinate dehydrogenase iron-sulfur subunit: sdhB (KP014_25965); succinate dehydrogenase cytochrome b subunit: KP014_25975.
9. Fumarate <=> (S)-Malate. (S)-Malate <=> Fumarate + H2O (R01082, EC 4.2.1.2). Catalysed by fumarate hydratase, class I: KP014_12380; fumarate hydratase, class II: fumC (KP014_11325).
10. (S)-Malate => Oxaloacetate. (S)-Malate + Quinone <=> Oxaloacetate + Hydroquinone (R00361, EC 1.1.5.4). Catalysed by malate dehydrogenase (quinone): KP014_02635.

## Reaction sequence 2
1. Pyruvate + Thiamin diphosphate => 2-(alpha-Hydroxyethyl)thiamine diphosphate. Pyruvate + Thiamin diphosphate <=> 2-(alpha-Hydroxyethyl)thiamine diphosphate + CO2 (R00014, EC 1.2.4.1). Catalysed by pyruvate dehydrogenase E1 component subunit alpha: pdhA (KP014_19010); pyruvate dehydrogenase E1 component subunit beta: KP014_19005.
2. 2-(alpha-Hydroxyethyl)thiamine diphosphate + Enzyme N6-(lipoyl)lysine <=> [Dihydrolipoyllysine-residue acetyltransferase] S-acetyldihydrolipoyllysine + Thiamin diphosphate (R03270, EC 1.2.4.1). Catalysed by pyruvate dehydrogenase E1 component subunit alpha: pdhA; pyruvate dehydrogenase E1 component subunit beta: KP014_19005.
3. [Dihydrolipoyllysine-residue acetyltransferase] S-acetyldihydrolipoyllysine <=> Acetyl-CoA + Enzyme N6-(dihydrolipoyl)lysine. Acetyl-CoA + Enzyme N6-(dihydrolipoyl)lysine <=> CoA + [Dihydrolipoyllysine-residue acetyltransferase] S-acetyldihydrolipoyllysine (R02569, EC 2.3.1.12). Catalysed by pyruvate dehydrogenase E2 component (dihydrolipoyllysine-residue acetyltransferase): KP014_26430, KP014_19000.
* Alternative to steps 1-3: Pyruvate => Acetyl-CoA. Pyruvate + CoA + NAD+ <=> Acetyl-CoA + CO2 + NADH + H+ (R00209, EC 1.2.1.104). Catalysed by pyruvate dehydrogenase E1 component subunit alpha: pdhA; pyruvate dehydrogenase E1 component subunit beta: KP014_19005; dihydrolipoyl dehydrogenase: lpdA; pyruvate dehydrogenase E2 component (dihydrolipoyllysine-residue acetyltransferase): KP014_26430, KP014_19000. Alternatively: 2 Reduced ferredoxin + Acetyl-CoA + CO2 + 2 H+ <=> 2 Oxidized ferredoxin + Pyruvate + CoA (R01196, EC 1.2.7.1). Catalysed by pyruvate ferredoxin oxidoreductase alpha subunit: KP014_19380; pyruvate ferredoxin oxidoreductase gamma subunit: KP014_19385.
4. Enzyme N6-(dihydrolipoyl)lysine <=> Enzyme N6-(lipoyl)lysine. Reaction R07618 (lpdA), as in step 6 of reaction sequence 1.

This pathway is Citrate cycle (TCA cycle) - Paenibacillus sophorae.
KEGG pathway psop00020
Class: Metabolism > Carbohydrate metabolism

## Modules complete in this genome
* Citrate cycle, first carbon oxidation, oxaloacetate => 2-oxoglutarate (M00010)
* Citrate cycle, second carbon oxidation, 2-oxoglutarate => oxaloacetate (M00011)
* Citrate cycle (TCA cycle, Krebs cycle) (M00009)
* Pyruvate oxidation, pyruvate => acetyl-CoA (M00307)
